Oxidative phosphorylation - Rhodovastum atsumiense
KEGG pathway rap00190
Organism: Rhodovastum atsumiense (Prokaryotes > Bacteria > Alphaproteobacteria > Rhodovastum)
Genes are placed on KEGG's reference pathway by orthology. The organism may not use every step.
Class: Metabolism > Energy metabolism

## Reactions
  Succinate + Quinone => Fumarate + Hydroquinone. Quinone + Succinate <=> Hydroquinone + Fumarate (R02164, EC 1.3.5.1). Catalysed by succinate dehydrogenase flavoprotein subunit: sdhA (RHOA_3011); succinate dehydrogenase iron-sulfur subunit: sdhB (RHOA_3010); succinate dehydrogenase cytochrome b subunit: RHOA_3013; succinate dehydrogenase membrane anchor subunit: RHOA_3012.
  Ubiquinone + NADH + H+ => Ubiquinol + NAD+. Ubiquinone + NADH + H+ + 4 H+ <=> Ubiquinol + NAD+ + 4 H+ (R11945, EC 7.1.1.2). Catalysed by NADH-quinone oxidoreductase subunit A: nuoA (RHOA_6033); NADH-quinone oxidoreductase subunit B: nuoB (RHOA_6032); NADH-quinone oxidoreductase subunit C: nuoC (RHOA_6031); NADH-quinone oxidoreductase subunit D: nuoD (RHOA_6030); NADH-quinone oxidoreductase subunit E: RHOA_6029; NADH-quinone oxidoreductase subunit F: nuoF (RHOA_6028); NADH-quinone oxidoreductase subunit G: nqo (RHOA_6027); NADH-quinone oxidoreductase subunit H: nuoH (RHOA_6026); NADH-quinone oxidoreductase subunit I: nuoI (RHOA_6025); NADH-quinone oxidoreductase subunit J: nqo (RHOA_6024); NADH-quinone oxidoreductase subunit K: nuoK (RHOA_6023); NADH-quinone oxidoreductase subunit L: nqo (RHOA_6022); NADH-quinone oxidoreductase subunit M: nuoM (RHOA_6021); NADH-quinone oxidoreductase subunit N: nuoN (RHOA_6020).

## Other genes on the map
  ndh (RHOA_3466): NADH dehydrogenase [K03885; EC 1.6.5.9]
  petA (RHOA_0798): Ubiquinol-cytochrome c reductase iron-sulfur subunit [K00411; EC 7.1.1.8]
  petA (RHOA_3277): Ubiquinol-cytochrome c reductase iron-sulfur subunit [K00411; EC 7.1.1.8]
  petB (RHOA_0797): Cytochrome b [K00412]
  petC (RHOA_0796): Cytochrome c1 [K00413]
  ctaB (RHOA_2037): Protoheme IX farnesyltransferase [K02257; EC 2.5.1.141]
  RHOA_1995: conserved membrane protein of unknown function [K02277; EC 7.1.1.9]
  RHOA_0040: Cytochrome C oxidase subunit IV [K02277; EC 7.1.1.9]
  RHOA_0038: Alternative cytochrome c oxidase polypeptide CoxO [K02276; EC 7.1.1.9]
  RHOA_0039: Alternative cytochrome c oxidase polypeptide CoxP [K02276; EC 7.1.1.9]
  RHOA_1996: Cytochrome c oxidase polypeptide III [K02276; EC 7.1.1.9]
  RHOA_2034: Cytochrome c oxidase polypeptide III [K02276; EC 7.1.1.9]
  coxN (RHOA_0037): Alternative cytochrome c oxidase subunit 1 [K02274; EC 7.1.1.9]
  ctaD (RHOA_1997): Cytochrome c oxidase subunit 1 [K02274; EC 7.1.1.9]
  ctaD (RHOA_2038): Cytochrome c oxidase subunit 1 [K02274; EC 7.1.1.9]
  coxM (RHOA_0036): Alternative cytochrome c oxidase subunit 2 [K02275; EC 7.1.1.9]
  RHOA_1998: Cytochrome c oxidase polypeptide II [K02275; EC 7.1.1.9]
  ctaC (RHOA_2039): putative cytochrome c oxidase subunit 2 [K02275; EC 7.1.1.9]
  ctaG (RHOA_2035): Cytochrome c oxidase assembly protein CtaG [K02258]
  ctaA (RHOA_5460): Heme A synthase [K02259; EC 1.17.99.9]
  fixN (RHOA_1111): Cytochrome c oxidase subunit 1 homolog, bacteroid [K00404; EC 7.1.1.9]
  RHOA_1110: Cytochrome c oxidase subunit CcoO [K00405]
  RHOA_1109: CcoQ/FixQ family Cbb3-type cytochrome c oxidase assembly chaperone [K00407]
  ccoP (RHOA_1108): Cbb3-type cytochrome c oxidase subunit CcoP [K00406]
  RHOA_0547: putative Cytochrome bd2, subunit I [K00425; EC 7.1.1.7]
  RHOA_0548: putative Cytochrome bd2, subunit II [K00426; EC 7.1.1.7]
  cycM (RHOA_1710): Cytochrome c homolog [K08738]
  cycA (RHOA_2090): Cytochrome c2 [K08738]
  RHOA_2391: Cytochrome c family protein [K08738]
  RHOA_3969: C-type cytochrome [K08738]
  cycA (RHOA_6214): Cytochrome c2 [K08738]
  atpA (RHOA_1873): ATP synthase F1 complex subunit alpha [K02111; EC 7.1.2.2, 7.2.2.1]
  atpD (RHOA_1871): ATP synthase F1 complex subunit beta [K02112; EC 7.1.2.2, 7.2.2.1]
  atpG (RHOA_1872): ATP synthase gamma chain [K02115]
  atpH (RHOA_1874): ATP synthase subunit delta [K02113]
  atpC (RHOA_1870): ATP synthase epsilon chain [K02114]
  atpB (RHOA_1017): ATP synthase subunit a [K02108]
  atpF (RHOA_1014): ATP synthase subunit b 2 [K02109]
  atpF (RHOA_1015): ATP synthase subunit b 1 [K02109]
  atpE (RHOA_1016): ATP synthase subunit c [K02128]
  ppa (RHOA_0521): inorganic pyrophosphatase [K01507; EC 3.6.1.1]
  ppk (RHOA_2976): Polyphosphate kinase [K00937; EC 2.7.4.1]
  ppk (RHOA_6129): Polyphosphate kinase [K00937; EC 2.7.4.1]
  RHOA_4252: Polyphosphate:ADP phosphotransferase 3 [K22468; EC 2.7.4.34]
  ppk (RHOA_6166): Polyphosphate:NDP phosphotransferase 2 [K22468; EC 2.7.4.34]

## Modules complete in this genome
  Cytochrome c oxidase, cbb3-type (M00156)
  NADH:quinone oxidoreductase, prokaryotes (M00144)
  Succinate dehydrogenase, prokaryotes (M00149)
  Cytochrome bc1 complex respiratory unit (M00151)
  Cytochrome c oxidase, prokaryotes (M00155)
